UMP biosynthesis via salvage pathway in Micromonospora olivasterospora

Class: Pyrimidine metabolism. Proteins placed by automatic annotation (unreviewed entries).

Other members. Genes: JD77_03323 (A0A562IBE8)
